Glycine biosynthesis in Psychrobacter piscatorii

Class: Amino-acid biosynthesis. Proteins placed by automatic annotation (unreviewed entries).

Sub-pathway: glycine from L-serine
Step 1 of 1: glycine hydroxymethyltransferase (EC 2.1.2.1). Genes: glyA (AS194_09980, A0A0T6DQ12)
  (6R)-5,10-methylene-5,6,7,8-tetrahydrofolate + glycine + H2O = (6S)-5,6,7,8-tetrahydrofolate + L-serine [RHEA:15481]
